Dcbld1
Organism: Rattus norvegicus (translated from human by orthology)
Evidence: text mining, prediction, high-throughput screens or automatic expansion of pathway diagrams; not curated as such by hand
Identifier: D3ZFM7

Text-mined or predicted regulation:
Transcription factors without a cited paper, each regulates transcription of Dcbld1: A0A8I5ZMQ8, E2f4, Esr1, Ets1, Gata2, Gata3, Tfap2c [PAZAR, DoRothEA confidence D]; A6JX14, A6K4S7, A6KIC0, Gata6, Hnf4g, Mafb, Mbd1, Nr2f6, Sox13, Tgif2, Zfp658 [ReMap, DoRothEA confidence D]; Foxa1 [HOCOMOCO, JASPAR, PAZAR, DoRothEA confidence C]; Hnf4a [PAZAR, ReMap, DoRothEA confidence B]